# Cell wall organisation > hemicellulose > xylan > modification and degradation

Organism: Miscanthus sinensis
Source: MapMan bin assignment (PLAZA 5.0)

Cell wall organisation > hemicellulose > xylan > modification and degradation > O-acetyltransferase (RWA) (5):
- Misin02G364400
- Misin16G249200
- Misin01G374500
- Misin17G257000
- Misin12G019900

Cell wall organisation > hemicellulose > xylan > modification and degradation > xylan O-acetyltransferase (XOAT) (27):
- Misin06G311800
- Misin02G010300
- Misin14G007000
- Misin01G382600
- Misin15G033200
- Misin02G010200
- Misin14G019400
- Misin17G105400
- MisinT362400
- MisinT102200
- Misin15G033600
- MisinT023800
- Misin17G107100
- Misin16G112900
- Misin01G030500
- MisinT251700
- Misin01G382800
- Misin15G033900
- Misin02G380300
- Misin01G030200
- MisinT086200
- Misin02G380000
- Misin04G407500
- Misin05G322200
- MisinT464600
- Misin14G019100
- Misin16G110300

Cell wall organisation > hemicellulose > xylan > modification and degradation > glucuronoxylan 4-O-methyltransferase (2):
Misin15G094700, MisinT490800

Cell wall organisation > hemicellulose > xylan > modification and degradation > endo-beta-1,4-xylanase (9):
Misin01G128700, Misin02G127400, Misin03G108800, Misin04G120900, Misin05G078900, Misin05G079100, Misin06G087800, Misin06G088000, Misin08G147100

Identifier: 21.2.2.2
Parent bin: Cell wall organisation > hemicellulose > xylan
Child terms with annotated genes: Cell wall organisation > hemicellulose > xylan > modification and degradation > O-acetyltransferase (RWA) (5); Cell wall organisation > hemicellulose > xylan > modification and degradation > xylan O-acetyltransferase (XOAT) (27); Cell wall organisation > hemicellulose > xylan > modification and degradation > glucuronoxylan 4-O-methyltransferase (2); Cell wall organisation > hemicellulose > xylan > modification and degradation > endo-beta-1,4-xylanase (9)
